Protein neddylation in Cebus imitator

Class: Protein modification. Proteins placed by automatic annotation (unreviewed entries).

Other members. Genes: ENSCCAG00000018864.1 (A0A2K5PJG9), ENSCCAG00000023356.1 (A0A2K5Q5V2), NAE1 (A0A2K5S560)
